One subsystem of phaeogem Laminaria digitata MALE, a genome-scale metabolic model of Laminaria digitata: 4 reactions and 6 genes.

- a [reduced flavoprotein] + 2 cob(II)yrinate a,c-diamide-[corrinoid adenosyltranferase] → an [oxidized flavoprotein] + 2 cob(I)yrinate a,c-diamide-[corrinoid adenosyltranferase] + 2 H+ in the cytosol. cob(II)yrinic acid-a,c-diamide:FMN oxidoreductase, no gene assigned.
- adenosyl-cob(III)yrinate a,c-diamide + 4 L-glutamine + 4 ATP + 4 H2O → 4 H+ + 4 L-glutamate + adenosylcobyrate + 4 ADP + 4 phosphate in the cytosol. adenosylcobyric acid synthase (glutamine-hydrolysing), encoded by (L_digitata_M_contig133919_1_1) or (L_digitata_M_contig76901_1_1) or (L_digitata_M_contig118140_2_1).
- ATP + adenosylcobyrate + (R)-1-amino-2-propanol O-2-phosphate → phosphate + H+ + ADP + adenosyl-cobinamide phosphate in the cytosol. adenosylcobyric acid:(R)-1-aminopropan-2-yl phosphate ligase, encoded by L_digitata_M_contig68343_2_1.
- H+ + adenosyl-cobinamide phosphate + GTP → adenosylcobinamide-GDP + diphosphate in the cytosol. Adenosyl cobinamide phosphate guanyltransferase, encoded by (L_digitata_M_contig94787_2_1) or (L_digitata_M_contig134608_1_1).

Subsystem: adenosylcobinamide-GDP biosynthesis from cobyrinate a,c-diamide